# C5-Branched dibasic acid metabolism - Elizabethkingia anophelis NUHP1
KEGG pathway eao00660
Organism: Elizabethkingia anophelis NUHP1 (Prokaryotes > Bacteria > Bacteroidota > Elizabethkingia)
The steps and any description are KEGG's general ones. This genome's genes are matched to them by orthology.
Class: Metabolism > Carbohydrate metabolism

Isoleucine biosynthesis, pyruvate => 2-oxobutanoate (module M00535, partly present):
Step 1: Pyruvate => (R)-2-Methylmalate. Reaction R07399. No gene is listed for this step.
Step 2: (R)-2-Methylmalate <=> 2-Methylmaleate. (R)-2-Methylmalate <=> 2-Methylmaleate + H2O (R03896, EC 4.2.1.35). Catalysed by 3-isopropylmalate/(R)-2-methylmalate dehydratase large subunit: BD94_2573; 3-isopropylmalate/(R)-2-methylmalate dehydratase small subunit: BD94_2572.
Step 3: 2-Methylmaleate <=> D-erythro-3-Methylmalate. 2-Methylmaleate + H2O <=> D-erythro-3-Methylmalate (R03898, EC 4.2.1.35). Catalysed by 3-isopropylmalate/(R)-2-methylmalate dehydratase large subunit: BD94_2573; 3-isopropylmalate/(R)-2-methylmalate dehydratase small subunit: BD94_2572.
Step 4: D-erythro-3-Methylmalate <=> 2-Oxobutanoate. 2-Oxobutanoate + CO2 + NADH + H+ <=> D-erythro-3-Methylmalate + NAD+ (R00994, EC 1.1.1.85). Catalysed by 3-isopropylmalate dehydrogenase: BD94_2571.

Further reactions:
Pyruvate => (S)-2-Acetolactate. (S)-2-Acetolactate + CO2 <=> 2 Pyruvate (R00226, EC 2.2.1.6). Catalysed by acetolactate synthase I/II/III large subunit: BD94_3410; acetolactate synthase I/III small subunit: BD94_3409.
(S)-2-Acetolactate => (R)-Acetoin. (S)-2-Acetolactate <=> (R)-Acetoin + CO2 (R02948, EC 4.1.1.5). Catalysed by acetolactate decarboxylase: BD94_3946.
Itaconate <=> Itaconyl-CoA. ATP + Itaconate + CoA <=> ADP + Orthophosphate + Itaconyl-CoA (R02404, EC 6.2.1.5). Catalysed by succinyl-CoA synthetase alpha subunit: BD94_2851; succinyl-CoA synthetase beta subunit: BD94_0684.
